Organism: Carpinus fangiana
Source: MapMan bin assignment (PLAZA 5.0)

Component CAP-D2A (1):
Cfa024947

Component CAP-G (2):
Cfa007794, Cfa023924

Component CAP-H (2):
Cfa020301, Cfa026695

MapMan bin: Cell cycle organisation > mitosis and meiosis > chromatin condensation > condensin I complex
Identifier: 13.3.1.2
Parent bin: Cell cycle organisation > mitosis and meiosis > chromatin condensation
Child terms with annotated genes: Cell cycle organisation > mitosis and meiosis > chromatin condensation > condensin I complex > component CAP-D2A (1); Cell cycle organisation > mitosis and meiosis > chromatin condensation > condensin I complex > component CAP-G (2); Cell cycle organisation > mitosis and meiosis > chromatin condensation > condensin I complex > component CAP-H (2)
